Organism: Amaricoccus solimangrovi. Proteins placed by automatic annotation (unreviewed entries).

Sub-pathway: dimethylallyl diphosphate from (2E)-4-hydroxy-3-methylbutenyl diphosphate
Step 1 of 1: 4-hydroxy-3-methylbut-2-enyl diphosphate reductase (EC 1.17.7.4). Genes: ispH (FJM51_04630, A0A501WSR3)
  isopentenyl diphosphate + 2 oxidized [2Fe-2S]-[ferredoxin] + H2O = (2E)-4-hydroxy-3-methylbut-2-enyl diphosphate + 2 reduced [2Fe-2S]-[ferredoxin] + 2 H(+) [RHEA:24488]
  dimethylallyl diphosphate + 2 oxidized [2Fe-2S]-[ferredoxin] + H2O = (2E)-4-hydroxy-3-methylbut-2-enyl diphosphate + 2 reduced [2Fe-2S]-[ferredoxin] + 2 H(+) [RHEA:24825]

Sub-pathway: dimethylallyl diphosphate from isopentenyl diphosphate
Step 1 of 1: isopentenyl-diphosphate Delta-isomerase (EC 5.3.3.2). Genes: idi (FJM51_14980, A0A501WM53)
  isopentenyl diphosphate = dimethylallyl diphosphate [RHEA:23284]

Pathway: dimethylallyl diphosphate biosynthesis (isoprenoid biosynthesis) in Amaricoccus solimangrovi.
